glyphosate degradation III in Dictyota dichotoma
Subsystem of 16bestgem Dictyota dichotoma MALE, a genome-scale metabolic model of Dictyota dichotoma. It holds 3 reactions and 11 genes.

- adenine + 5-phospho-α-D-ribose 1-diphosphate → AMP + diphosphate in the cytosol. AMP:pyrophosphate phosphoribosyltransferase, encoded by D_dichotoma_M_contig353_11959_1.
- H2O + diphosphate → H+ + 2 phosphate in the cytosol. Pyrophosphate phosphohydrolase, encoded by (D_dichotoma_M_contig1087_743_1) or (D_dichotoma_M_contig973_20420_1) or (D_dichotoma_M_contig2118_6941_1) or (D_dichotoma_M_contig4853_14983_1) or (D_dichotoma_M_contig828_19070_1) or (D_dichotoma_M_contig2006_6351_1) or (D_dichotoma_M_contig83_19097_1) or (D_dichotoma_M_contig2293_7731_1) or (D_dichotoma_M_contig31_10723_1).
- 5-phospho-α-D-ribose 1,2-cyclic phosphate + H2O → H+ + α-D-ribose 1,5-bisphosphate in the cytosol. phosphoribosyl 1,2-cyclic phosphodiesterase, encoded by D_dichotoma_M_contig3867_12794_1.